Histidine metabolism in Hydrogenibacillus schlegelii MA 48
Subsystem of EMBL GEMs Hydrogenibacillus schlegelii MA 48, a genome-scale metabolic model of Hydrogenibacillus schlegelii MA 48. It holds 10 reactions and 12 genes.
The model file names no subsystems; reactions are grouped by the subsystem or pathway that their identifiers have in BiGG, VMH, KEGG or MetaCyc, so a group may be only a fragment of its pathway.

- Allantoate + H2O ⇌ (-)-Ureidoglycolate + Urea in the cytosol. Allantoate amidinohydrolase  reversible (EC 3.5.3.4), no gene assigned.
- 1-(5-Phosphoribosyl)-5-[(5-phosphoribosylamino)methylideneamino]imidazole-4-carboxamide ⇌ 5-[(5-phospho-1-deoxyribulos-1-ylamino)methylideneamino]-1-(5-phosphoribosyl)imidazole-4-carboxamide in the cytosol. 1-(5-phosphoribosyl)-5-[(5-phosphoribosylamino)methylideneamino)imidazole-4-carboxamide isomerase (EC 5.3.1.16), encoded by WP_066202879.1.
- L-Glutamine + 5-[(5-phospho-1-deoxyribulos-1-ylamino)methylideneamino]-1-(5-phosphoribosyl)imidazole-4-carboxamide → 5-Amino-1-(5-Phospho-D-ribosyl)imidazole-4-carboxamide + D-erythro-1-(Imidazol-4-yl)glycerol 3-phosphate + L-Glutamate + H+ in the cytosol. Imidazole-glycerol-3-phosphate synthase (EC 4.1.3.-), encoded by WP_066200796.1 or WP_066202877.1 or (WP_066200793.1 and WP_066200796.1).
- D-erythro-1-(Imidazol-4-yl)glycerol 3-phosphate → H2O + 3-(Imidazol-4-yl)-2-oxopropyl phosphate in the cytosol. Imidazoleglycerol-phosphate dehydratase (EC 4.2.1.19), encoded by WP_066202868.1.
- L-Glutamate + 3-(Imidazol-4-yl)-2-oxopropyl phosphate → 2-Oxoglutarate + L-Histidinol phosphate in the cytosol. Histidinol-phosphate transaminase (EC 2.6.1.9), encoded by WP_066202617.1.
- H2O + L-Histidinol phosphate → L-Histidinol + Phosphate in the cytosol. Histidinol-phosphatase (EC 3.1.3.15), encoded by WP_066198904.1 or WP_082718504.1.
- H2O + L-Histidinol + 2 NAD+ → 3 H+ + L-Histidine + 2 NADH in the cytosol. Histidinol dehydrogenase (EC 1.1.1.23), encoded by WP_066202871.1.
- ATP + Alpha-D-Ribose 5-phosphate ⇌ AMP + H+ + 5-Phospho-alpha-D-ribose 1-diphosphate in the cytosol. Phosphoribosylpyrophosphate synthetase (EC 2.7.6.1), encoded by WP_066201258.1.
- ATP + 5-Phospho-alpha-D-ribose 1-diphosphate → Diphosphate + 1-(5-Phosphoribosyl)-ATP in the cytosol. ATP phosphoribosyltransferase (EC 2.4.2.17), encoded by WP_082910545.1.
- H2O + 1-(5-Phosphoribosyl)-ATP → H+ + Diphosphate + 1-(5-Phosphoribosyl)-AMP in the cytosol. Phosphoribosyl-ATP pyrophosphatase (EC 3.6.1.31), encoded by WP_066202874.1.

Genes: WP_082910545.1, WP_066202871.1, WP_066198904.1, WP_082718504.1, WP_066202617.1, WP_066200796.1, WP_066202877.1, WP_066200793.1, WP_066202868.1, WP_066202874.1, WP_066202879.1, WP_066201258.1